MapMan bin: Nucleotide metabolism > purines > ribonucleotide (RN) anabolism > glycinamide RN transformylase
Species: Panicum hallii
Database: MapMan bin assignment (PLAZA 5.0)
Identifier: 6.1.1.3
Parent bin: Nucleotide metabolism > purines > ribonucleotide (RN) anabolism

Genes assigned to this bin (1):
- Pahal.7G151600
